Tyrosine, Tryptophan, and Phenylalanine Metabolism in Acinetobacter gerneri DSM 14967 CIP 107464
Subsystem of EMBL GEMs Acinetobacter gerneri DSM 14967 CIP 107464, a genome-scale metabolic model of Acinetobacter gerneri DSM 14967 CIP 107464. It holds 20 reactions and 27 genes.
The model file names no subsystems; reactions are grouped by the subsystem or pathway that their identifiers have in BiGG, VMH, KEGG or MetaCyc, so a group may be only a fragment of its pathway.

1. 3-deoxy-D-arabino-heptulosonate 7-phosphate synthetase, EC 2.5.1.54
   D-Erythrose 4-phosphate + H2O + Phosphoenolpyruvate → 2-Dehydro-3-deoxy-D-arabino-heptonate 7-phosphate + Phosphate  (cytosol)
   Genes: F960_RS12290 or F960_RS05895

2. 3-dehydroquinate synthase, EC 4.2.3.4
   2-Dehydro-3-deoxy-D-arabino-heptonate 7-phosphate → 3-Dehydroquinate + Phosphate  (cytosol)
   Genes: aroB

3. 3-dehydroquinate dehydratase, irreversible, EC 4.2.1.10
   3-Dehydroquinate → 3-Dehydroshikimate + H2O  (cytosol)
   Genes: aroQ or WP_085945826.1

4. Shikimate dehydrogenase, EC 1.1.1.282
   3-Dehydroshikimate + H+ + NADPH ⇌ NADP+ + Shikimate  (cytosol)
   Genes: F960_RS11670 or aroE

5. Shikimate kinase, EC 2.7.1.71
   ATP + Shikimate → ADP + H+ + Shikimate 5-phosphate  (cytosol)
   Genes: aroK

6. 3-phosphoshikimate 1-carboxyvinyltransferase, EC 2.5.1.19
   Phosphoenolpyruvate + Shikimate 5-phosphate ⇌ 5-O-(1-Carboxyvinyl)-3-phosphoshikimate + Phosphate  (cytosol)
   Genes: F960_RS07410

7. Chorismate synthase, EC 4.2.3.5
   5-O-(1-Carboxyvinyl)-3-phosphoshikimate → Chorismate + Phosphate  (cytosol)
   Genes: aroC

8. Anthranilate synthase, EC 4.1.3.27
   Chorismate + L-Glutamine → Anthranilate + L-Glutamate + H+ + Pyruvate  (cytosol)
   Genes: F960_RS04830 and trpE

9. Anthranilate phosphoribosyltransferase, EC 2.4.2.18
   Anthranilate + 5-Phospho-alpha-D-ribose 1-diphosphate → Diphosphate + N-(5-Phospho-D-ribosyl)anthranilate  (cytosol)
   Genes: trpD or F960_RS07435

10. Phosphoribosylanthranilate isomerase (irreversible), EC 5.3.1.24
   N-(5-Phospho-D-ribosyl)anthranilate → 1-(2-Carboxyphenylamino)-1-deoxy-D-ribulose 5-phosphate  (cytosol)
   Genes: F960_RS15700

11. Indole-3-glycerol-phosphate synthase, EC 4.1.1.48
   1-(2-Carboxyphenylamino)-1-deoxy-D-ribulose 5-phosphate + H+ → C'-(3-Indolyl)-glycerol 3-phosphate + CO2 + H2O  (cytosol)
   Genes: trpC

12. Tryptophan synthase (indoleglycerol phosphate), EC 4.2.1.20
   C'-(3-Indolyl)-glycerol 3-phosphate + L-Serine → Glyceraldehyde 3-phosphate + H2O + L-Tryptophan  (cytosol)
   Genes: (trpA and WP_004867352.1) or (trpA and WP_035372983.1)

13. Tryptophan synthase (indoleglycerol phosphate), EC 4.2.1.20
   C'-(3-Indolyl)-glycerol 3-phosphate → Glyceraldehyde 3-phosphate + Indole  (cytosol)
   Genes: trpA

14. Tryptophan synthase (indole), EC 4.2.1.20
   Indole + L-Serine → H2O + L-Tryptophan  (cytosol)
   Genes: WP_035372983.1

15. Phenylalanine transaminase, EC 2.6.1.9
   2-Oxoglutarate + L-Phenylalanine ⇌ L-Glutamate + Phenylpyruvate  (cytosol)
   Genes: F960_RS11125 or F960_RS12090 or F960_RS12120 or F960_RS15895 or F960_RS19580 or F960_RS19885

16. Tyrosine transaminase, EC 2.6.1.1, 2.6.1.5, 2.6.1.57
   2-Oxoglutarate + L-Tyrosine ⇌ 3-(4-Hydroxyphenyl)pyruvate + L-Glutamate  (cytosol)
   Genes: F960_RS11125 or F960_RS12090 or F960_RS12120 or F960_RS19580 or F960_RS19885

17. Chorismate mutase, EC 5.4.99.5
   Chorismate → Prephenate  (cytosol)
   Genes: pheA

18. Prephenate dehydrogenase, EC 1.3.1.12
   NAD+ + Prephenate → 3-(4-Hydroxyphenyl)pyruvate + CO2 + NADH  (cytosol)
   Genes: F960_RS07410

19. Prephenate dehydratase, EC 4.2.1.91
   H+ + Prephenate → CO2 + H2O + Phenylpyruvate  (cytosol)
   Genes: pheA

20. Indole 3 pyruvate decarboxylase, EC 4.1.1.74
   H+ + Indolepyruvate ⇌ CO2 + Indole 3 acetaldehyde  (cytosol)
   Genes: F960_RS07125

Genes: trpD, F960_RS07435, F960_RS04830, trpE, pheA, aroC, F960_RS12290, F960_RS05895, aroB, aroQ, WP_085945826.1, trpC, F960_RS07125, F960_RS11125, F960_RS12090, F960_RS12120, F960_RS15895, F960_RS19580, F960_RS19885, F960_RS07410, F960_RS15700, F960_RS11670, aroE, aroK, trpA, WP_004867352.1, WP_035372983.1